Pathway: Acarbose and validamycin biosynthesis - Methylogaea oryzae
KEGG pathway moz00525
Organism: Methylogaea oryzae (Prokaryotes > Bacteria > other Gammaproteobacteria > Methylogaea)
Genes are placed on KEGG's reference pathway by orthology. The organism may not use every step.
Class: Metabolism > Biosynthesis of other secondary metabolites

Reactions
- D-Glucose 1-phosphate => dTDP-glucose. dTTP + D-Glucose 1-phosphate <=> Diphosphate + dTDP-glucose (R02328, EC 2.7.7.24). Catalysed by glucose-1-phosphate thymidylyltransferase: rmlA (MoryE10_05130).
- dTDP-glucose => dTDP-4-oxo-6-deoxy-D-glucose. dTDP-glucose <=> dTDP-4-oxo-6-deoxy-D-glucose + H2O (R06513, EC 4.2.1.46). Catalysed by dTDP-glucose 4,6-dehydratase: rfbB (MoryE10_05120).

Compounds on the reference map, across all species
D-Glucose 1-phosphate; dTDP-glucose; dTDP-4-amino-4,6-dideoxy-D-glucose; Acarbose; dTDP-4-oxo-6-deoxy-D-glucose; Validamycin A; 2-epi-5-epi-Valiolone; 2-epi-5-epi-Valiolone 7-phosphate; 5-epi-Valiolone 7-phosphate; 5-epi-Valiolone; 2-Keto-5-epi-valiolone; Valienone; Valienone 7-phosphate; Salbostatin; Cetoniacytone A; Validoxylamine A; alpha-D-Sedoheptulopyranose 7-phosphate; Acarbose 7IV-phosphate; 5-epi-Valiolol 7-phosphate; 1-epi-Valienol 7-phosphate; 1,7-Diphospho-1-epi-valienol; NDP-1-epi-valienol 7-phosphate; dTDP-acarviose-7-phosphate; 1-epi-Valienol 1-phosphate; NDP-1-epi-valienol; Salbostatin 6'-phosphate; Validamine 7-phosphate; Validone 7-phosphate; Validoxylamine A 7'-phosphate; 2-Amino-5-epi-valiolone; 2-Aminovalienone; Cetoniacytone B; Validamycin B; Valienol 1-phosphate; GDP-valienol; Valienol 7-phosphate

Related pathways
- Pentose phosphate pathway; Amino sugar and nucleotide sugar metabolism
